# Cell cycle organisation > organellar DNA replication > single-stranded DNA (ssDNA) maintenance

Organism: Miscanthus sinensis
Source: MapMan bin assignment (PLAZA 5.0)

Cell cycle organisation > organellar DNA replication > single-stranded DNA (ssDNA) maintenance > ssDNA-binding protein (SSB) (6):
Misin01G330400, Misin04G340000, Misin05G237200, Misin06G206400, Misin16G195300, Misin17G198700

Cell cycle organisation > organellar DNA replication > single-stranded DNA (ssDNA) maintenance > ssDNA-binding protein (OSB) (5):
- Misin01G165600
- Misin06G402300
- Misin01G137300
- Misin02G138300
- Misin02G145100

Identifier: 13.5.5
Parent bin: Cell cycle organisation > organellar DNA replication
Child terms with annotated genes: Cell cycle organisation > organellar DNA replication > single-stranded DNA (ssDNA) maintenance > ssDNA-binding protein (SSB) (6); Cell cycle organisation > organellar DNA replication > single-stranded DNA (ssDNA) maintenance > ssDNA-binding protein (OSB) (5)
